L-histidine biosynthesis in Sphingomonas yantingensis

Class: Amino-acid biosynthesis. Proteins placed by automatic annotation (unreviewed entries).

Sub-pathway: L-histidine from 5-phospho-alpha-D-ribose 1-diphosphate
Step 1 of 9: ATP phosphoribosyltransferase (EC 2.4.2.17). Genes: hisG (FHR19_000140, A0A7W9ALS9)
  1-(5-phospho-beta-D-ribosyl)-ATP + diphosphate = 5-phospho-alpha-D-ribose 1-diphosphate + ATP [RHEA:18473]
Step 2 of 9: phosphoribosyl-ATP diphosphatase (EC 3.6.1.31). Genes: hisE (FHR19_002722, A0A7W9ARX2)
  1-(5-phospho-beta-D-ribosyl)-ATP + H2O = 1-(5-phospho-beta-D-ribosyl)-5'-AMP + diphosphate + H(+) [RHEA:22828]
Step 3 of 9: phosphoribosyl-AMP cyclohydrolase (EC 3.5.4.19); phosphoribosyl-ATP diphosphatase (EC 3.6.1.31). Genes: hisI (FHR19_002329, A0A7W9ARF0)
  1-(5-phospho-beta-D-ribosyl)-5'-AMP + H2O = 1-(5-phospho-beta-D-ribosyl)-5-[(5-phospho-beta-D-ribosylamino)methylideneamino]imidazole-4-carboxamide [RHEA:20049]
  1-(5-phospho-beta-D-ribosyl)-ATP + H2O = 1-(5-phospho-beta-D-ribosyl)-5'-AMP + diphosphate + H(+) [RHEA:22828]
Step 4 of 9: 1-(5-phosphoribosyl)-5-[(5-phosphoribosylamino)methylideneamino]imidazole-4-carboxamide isomerase (EC 5.3.1.16). Genes: hisA (FHR19_002725, A0A7W9EIP6)
  1-(5-phospho-beta-D-ribosyl)-5-[(5-phospho-beta-D-ribosylamino)methylideneamino]imidazole-4-carboxamide = 5-[(5-phospho-1-deoxy-D-ribulos-1-ylimino)methylamino]-1-(5-phospho-beta-D-ribosyl)imidazole-4-carboxamide [RHEA:15469]
Step 5 of 9: imidazole glycerol-phosphate synthase (EC 4.3.2.10). Genes: hisF (FHR19_002724, A0A7W9EIM8)
  5-[(5-phospho-1-deoxy-D-ribulos-1-ylimino)methylamino]-1-(5-phospho-beta-D-ribosyl)imidazole-4-carboxamide + L-glutamine = D-erythro-1-(imidazol-4-yl)glycerol 3-phosphate + 5-amino-1-(5-phospho-beta-D-ribosyl)imidazole-4-carboxamide + L-glutamate + H(+) [RHEA:24793]
Step 5 of 9: imidazole glycerol-phosphate synthase (EC 4.3.2.10); glutaminase (EC 3.5.1.2). Genes: hisH (FHR19_002726, A0A7W9EJT7)
  5-[(5-phospho-1-deoxy-D-ribulos-1-ylimino)methylamino]-1-(5-phospho-beta-D-ribosyl)imidazole-4-carboxamide + L-glutamine = D-erythro-1-(imidazol-4-yl)glycerol 3-phosphate + 5-amino-1-(5-phospho-beta-D-ribosyl)imidazole-4-carboxamide + L-glutamate + H(+) [RHEA:24793]
  L-glutamine + H2O = L-glutamate + NH4(+) [RHEA:15889]
Step 6 of 9: imidazoleglycerol-phosphate dehydratase (EC 4.2.1.19). Genes: hisB (FHR19_002728, A0A7W9ARP5)
  D-erythro-1-(imidazol-4-yl)glycerol 3-phosphate = 3-(imidazol-4-yl)-2-oxopropyl phosphate + H2O [RHEA:11040]
Step 7 of 9: histidinol-phosphate transaminase (EC 2.6.1.9). Genes: hisC (FHR19_000710, A0A7W9AMV3)
  L-histidinol phosphate + 2-oxoglutarate = 3-(imidazol-4-yl)-2-oxopropyl phosphate + L-glutamate [RHEA:23744]
Step 9 of 9: histidinol dehydrogenase (EC 1.1.1.23). Genes: hisD (FHR19_000141, A0A7W9AM44)
  L-histidinol + 2 NAD(+) + H2O = L-histidine + 2 NADH + 3 H(+) [RHEA:20641]
